Regulon: Zpz_sc01822.1.g00030.1.am.mk targets
Species: Zoysia pacifica
Database: PlantRegMap
Method: promoter motif matches that lie in conserved elements or pass the FunTFBS conservation filter

Targets with a functional binding site (FunTFBS) (58):
Zpz_sc00004.1.g01080.1.am.mk, Zpz_sc00020.1.g00100.1.am.mk, Zpz_sc00020.1.g00220.1.sm.mk, Zpz_sc00050.1.g00130.1.am.mk, Zpz_sc00063.1.g00210.1.am.mk, Zpz_sc00083.1.g00060.1.am.mk, Zpz_sc00085.1.g00030.1.am.mk, Zpz_sc00103.1.g00480.1.sm.mk, Zpz_sc00119.1.g00380.1.am.mk, Zpz_sc00147.1.g00220.1.am.mk, Zpz_sc00175.1.g00550.1.am.mk, Zpz_sc00175.1.g00560.1.sm.mk, Zpz_sc00180.1.g00430.1.am.mkhc, Zpz_sc00186.1.g00070.1.am.mk, Zpz_sc00205.1.g00120.1.am.mkhc, Zpz_sc00206.1.g00480.1.sm.mkhc, Zpz_sc00260.1.g00030.1.am.mk, Zpz_sc00266.1.g00300.1.am.mk, Zpz_sc00281.1.g00020.1.am.mkhc, Zpz_sc00284.1.g00250.1.sm.mkhc, Zpz_sc00329.1.g00280.1.am.mk, Zpz_sc00382.1.g00130.1.sm.mk, Zpz_sc00425.1.g00150.1.am.mk, Zpz_sc00490.1.g00120.1.am.mk, Zpz_sc00568.1.g00210.1.am.mk,
Zpz_sc00741.1.g00020.1.am.mk, Zpz_sc00855.1.g00220.1.am.mkhc, Zpz_sc00857.1.g00120.1.am.mk, Zpz_sc01078.1.g00050.1.am.mk, Zpz_sc01078.1.g00060.1.am.mk, Zpz_sc01218.1.g00240.1.am.mk, Zpz_sc01278.1.g00170.1.sm.mk, Zpz_sc01466.1.g00130.1.am.mk, Zpz_sc01478.1.g00150.1.sm.mk, Zpz_sc01580.1.g00030.1.am.mk, Zpz_sc01592.1.g00040.1.am.mk, Zpz_sc01637.1.g00150.1.am.mk, Zpz_sc01640.1.g00050.1.am.mk, Zpz_sc01722.1.g00050.1.am.mkhc, Zpz_sc01725.1.g00150.1.am.mk, Zpz_sc01866.1.g00050.1.am.mk, Zpz_sc01906.1.g00040.1.am.mk, Zpz_sc02138.1.g00050.1.am.mk, Zpz_sc02156.1.g00120.1.sm.mkhc, Zpz_sc02213.1.g00020.1.sm.mkhc, Zpz_sc02291.1.g00030.1.sm.mkhc, Zpz_sc02345.1.g00050.1.sm.mkhc, Zpz_sc02420.1.g00080.1.am.mk, Zpz_sc02438.1.g00060.1.am.mk, Zpz_sc02781.1.g00030.1.sm.mk,
Zpz_sc02785.1.g00060.1.sm.mkhc, Zpz_sc02935.1.g00020.1.am.mk, Zpz_sc03138.1.g00020.1.sm.mk, Zpz_sc03320.1.g00010.1.am.mk, Zpz_sc03688.1.g00020.1.am.mk, Zpz_sc04157.1.g00030.1.am.mkhc, Zpz_sc04777.1.g00020.1.am.mk, Zpz_sc05086.1.g00010.1.am.mk

Targets with a motif in a conserved element (162):
Zpz_sc00002.1.g00720.1.am.mkhc Zpz_sc00003.1.g01090.1.am.mk Zpz_sc00004.1.g00590.1.am.mk Zpz_sc00005.1.g00440.1.am.mk Zpz_sc00008.1.g00110.1.am.mk Zpz_sc00013.1.g01100.1.sm.mk Zpz_sc00013.1.g01300.1.sm.mk Zpz_sc00017.1.g00030.1.sm.mk Zpz_sc00022.1.g00060.1.sm.mk Zpz_sc00024.1.g00630.1.am.mk Zpz_sc00027.1.g00290.1.sm.mk Zpz_sc00027.1.g01190.1.am.mk Zpz_sc00036.1.g00760.1.am.mk Zpz_sc00036.1.g00970.1.am.mk Zpz_sc00045.1.g00520.1.sm.mkhc Zpz_sc00050.1.g00960.1.am.mk Zpz_sc00060.1.g00740.1.es.mkhc Zpz_sc00062.1.g00630.1.am.mk Zpz_sc00103.1.g00100.1.am.mk Zpz_sc00109.1.g00130.1.am.mkhc Zpz_sc00124.1.g00590.1.sm.mkhc Zpz_sc00135.1.g00120.1.sm.mkhc Zpz_sc00141.1.g00260.1.am.mk Zpz_sc00155.1.g00240.1.sm.mk Zpz_sc00161.1.g00550.1.am.mk
Zpz_sc00174.1.g00520.1.sm.mkhc Zpz_sc00175.1.g00650.1.sm.mk Zpz_sc00175.1.g00660.1.am.mk Zpz_sc00186.1.g00280.1.am.mk Zpz_sc00187.1.g00510.1.am.mk Zpz_sc00194.1.g00310.1.am.mk Zpz_sc00196.1.g00220.1.sm.mkhc Zpz_sc00214.1.g00080.1.am.mk Zpz_sc00219.1.g00070.1.am.mk Zpz_sc00223.1.g00260.1.am.mk Zpz_sc00237.1.g00540.1.am.mk Zpz_sc00239.1.g00160.1.am.mk Zpz_sc00241.1.g00390.1.sm.mk Zpz_sc00266.1.g00290.1.am.mk Zpz_sc00275.1.g00350.1.sm.mkhc Zpz_sc00278.1.g00020.1.es.mkhc Zpz_sc00282.1.g00340.1.sm.mkhc Zpz_sc00286.1.g00190.1.sm.mkhc Zpz_sc00286.1.g00200.1.sm.mk Zpz_sc00309.1.g00070.1.sm.mk Zpz_sc00346.1.g00550.1.sm.mk Zpz_sc00348.1.g00130.1.am.mk Zpz_sc00360.1.g00210.1.am.mk Zpz_sc00389.1.g00260.1.am.mkhc Zpz_sc00406.1.g00350.1.sm.mkhc
Zpz_sc00419.1.g00350.1.sm.mkhc Zpz_sc00436.1.g00020.1.sm.mk Zpz_sc00483.1.g00430.1.am.mkhc Zpz_sc00483.1.g00440.1.am.mk Zpz_sc00486.1.g00180.1.am.mk Zpz_sc00498.1.g00020.1.am.mk Zpz_sc00522.1.g00270.1.sm.mk Zpz_sc00539.1.g00290.1.am.mk Zpz_sc00563.1.g00090.1.am.mk Zpz_sc00568.1.g00140.1.sm.mk Zpz_sc00569.1.g00330.1.am.mk Zpz_sc00595.1.g00090.1.sm.mkhc Zpz_sc00636.1.g00010.1.sm.mkhc Zpz_sc00663.1.g00020.1.am.mk Zpz_sc00682.1.g00150.1.am.mk Zpz_sc00700.1.g00210.1.am.mk Zpz_sc00761.1.g00180.1.am.mk Zpz_sc00764.1.g00280.1.am.mk Zpz_sc00766.1.g00040.1.am.mk Zpz_sc00775.1.g00240.1.es.mkhc Zpz_sc00789.1.g00060.1.sm.mk Zpz_sc00807.1.g00020.1.am.mk Zpz_sc00820.1.g00190.1.sm.mk Zpz_sc00834.1.g00080.1.sm.mk Zpz_sc00868.1.g00050.1.am.mk
Zpz_sc00882.1.g00070.1.am.mk Zpz_sc00887.1.g00030.1.am.mk Zpz_sc00914.1.g00080.1.sm.mkhc Zpz_sc00998.1.g00150.1.am.mk Zpz_sc01003.1.g00080.1.sm.mkhc Zpz_sc01008.1.g00080.1.sm.mkhc Zpz_sc01026.1.g00210.1.sm.mkhc Zpz_sc01090.1.g00090.1.am.mkhc Zpz_sc01109.1.g00060.1.es.mkhc Zpz_sc01140.1.g00010.1.am.mk Zpz_sc01142.1.g00120.1.sm.mkhc Zpz_sc01161.1.g00180.1.am.mk Zpz_sc01163.1.g00130.1.am.mkhc Zpz_sc01201.1.g00110.1.am.mk Zpz_sc01215.1.g00050.1.sm.mk Zpz_sc01231.1.g00060.1.sm.mk Zpz_sc01236.1.g00140.1.sm.mkhc Zpz_sc01248.1.g00140.1.sm.mk Zpz_sc01251.1.g00090.1.am.mk Zpz_sc01264.1.g00150.1.sm.mk Zpz_sc01370.1.g00150.1.am.mk Zpz_sc01385.1.g00150.1.sm.mkhc Zpz_sc01390.1.g00020.1.sm.mkhc Zpz_sc01610.1.g00240.1.am.mkhc Zpz_sc01619.1.g00110.1.sm.mkhc
Zpz_sc01624.1.g00080.1.sm.mkhc Zpz_sc01657.1.g00170.1.sm.mkhc Zpz_sc01682.1.g00120.1.am.mk Zpz_sc01731.1.g00060.1.sm.mkhc Zpz_sc01740.1.g00010.1.am.mk Zpz_sc01779.1.g00150.1.sm.mkhc Zpz_sc01784.1.g00150.1.am.mk Zpz_sc01795.1.g00010.1.am.mk Zpz_sc01815.1.g00050.1.sm.mk Zpz_sc01855.1.g00030.1.sm.mk Zpz_sc01886.1.g00050.1.am.mk Zpz_sc01886.1.g00060.1.sm.mkhc Zpz_sc01946.1.g00090.1.sm.mkhc Zpz_sc01979.1.g00150.1.am.mk Zpz_sc02001.1.g00050.1.am.mk Zpz_sc02046.1.g00040.1.am.mk Zpz_sc02106.1.g00040.1.am.mk Zpz_sc02118.1.g00080.1.sm.mk Zpz_sc02130.1.g00120.1.sm.mk Zpz_sc02167.1.g00010.1.am.mk Zpz_sc02200.1.g00020.1.sm.mkhc Zpz_sc02207.1.g00010.1.sm.mk Zpz_sc02232.1.g00110.1.sm.mk Zpz_sc02250.1.g00060.1.am.mk Zpz_sc02256.1.g00100.1.sm.mkhc
Zpz_sc02276.1.g00020.1.sm.mk Zpz_sc02362.1.g00140.1.sm.mk Zpz_sc02451.1.g00040.1.sm.mkhc Zpz_sc02504.1.g00010.1.am.mkhc Zpz_sc02514.1.g00020.1.am.mk Zpz_sc02633.1.g00080.1.am.mk Zpz_sc02649.1.g00060.1.am.mkhc Zpz_sc02656.1.g00090.1.am.mk Zpz_sc02677.1.g00030.1.am.mkhc Zpz_sc02681.1.g00040.1.am.mk Zpz_sc02710.1.g00030.1.sm.mk Zpz_sc02735.1.g00060.1.am.mk Zpz_sc02824.1.g00040.1.sm.mkhc Zpz_sc02915.1.g00020.1.sm.mk Zpz_sc02955.1.g00080.1.am.mk Zpz_sc02956.1.g00040.1.am.mk Zpz_sc02983.1.g00080.1.sm.mkhc Zpz_sc03042.1.g00010.1.am.mk Zpz_sc03048.1.g00070.1.sm.mkhc Zpz_sc03096.1.g00020.1.am.mk Zpz_sc03140.1.g00010.1.sm.mk Zpz_sc03280.1.g00060.1.am.mk Zpz_sc03280.1.g00070.1.sm.mk Zpz_sc03361.1.g00030.1.es.mkhc Zpz_sc03505.1.g00010.1.am.mk
Zpz_sc03580.1.g00080.1.sm.mkhc Zpz_sc03599.1.g00010.1.am.mk Zpz_sc03632.1.g00010.1.sm.mkhc Zpz_sc03682.1.g00050.1.am.mkhc Zpz_sc03820.1.g00020.1.es.mkhc Zpz_sc03840.1.g00020.1.am.mk Zpz_sc03893.1.g00040.1.sm.mkhc Zpz_sc03998.1.g00050.1.am.mk Zpz_sc04080.1.g00030.1.sm.mk Zpz_sc04305.1.g00010.1.am.mk Zpz_sc04622.1.g00010.1.am.mk Zpz_sc04705.1.g00010.1.am.mk
